One subsystem of Gut microbiome atlas model msp_0735, a genome-scale metabolic model of Monoglobus pectinilyticus (metagenomic species pangenome msp_0735): 17 reactions.
The model file names no subsystems; reactions are grouped by the subsystem or pathway that their identifiers have in BiGG, VMH, KEGG or MetaCyc, so a group may be only a fragment of its pathway.

reaction | equation | compartment | EC | gene rule | PMID
UDPglucose 4-epimerase | UDP-glucose <-> UDP-galactose | cytosol | 5.1.3.2 | - | -
UDP-D-galactopyranose furanomutase | UDP-galactose <-> UDP-D-galacto-1,4-furanose | cytosol | 5.4.99.9 | - | -
Galactosylglycerol galactohydrolase | H2O + Galactosylglycerol -> Glycerol + Galactose | cytosol | 3.2.1.22 | - | -
ATP:D-galactose 1-phosphotransferase | ATP + Galactose -> ADP + D-Galactose 1-phosphate | cytosol | 2.7.1.6 | - | -
1-alpha-D-Galactosyl-myo-inositol galactohydrolase | H2O + Galactinol -> Galactose + L-Inositol | cytosol | 3.2.1.22 | - | -
Epimelibiose galactohydrolase | H2O + Epimelibiose -> Galactose + D-Mannose | cytosol | 3.2.1.22 | - | -
Melibiitol galactohydrolase | H2O + Melibiitol -> Galactose + Sorbitol | cytosol | 3.2.1.22 | - | -
D-Galactose 6-phosphate ketol-isomerase | 6-Phospho-D-galactose <-> D-Tagatose 6-phosphate | cytosol | 5.3.1.26 | - | -
ATP:D-tagatose-6-phosphate 1-phosphotransferase | ATP + D-Tagatose 6-phosphate -> ADP + D-Tagatose 1,6-biphosphate | cytosol | 2.7.1.11, 2.7.1.144, 2.7.1.145, 2.7.1.56 | - | -
a-galactosidase (stachyose) | H2O + Stachyose -> Galactose + Melitose | cytosol | 3.2.1.22 | - | -
Raffinose galactohydrolase | H2O + Melitose -> Sucrose + Galactose | cytosol | 3.2.1.22 | - | -
alpha-D-Glucoside glucohydrolase | H2O + Sucrose -> D-Glucose + D-Fructose | cytosol | 3.2.1.20, 3.2.1.26, 3.2.1.48 | - | -
Raffinose fructohydrolase | H2O + Melitose -> D-Fructose + Melibiose | cytosol | 3.2.1.26 | - | -
alpha-D-Glucoside glucohydrolase | H2O + Melibiose -> D-Glucose + Galactose | cytosol | 3.2.1.20, 3.2.1.22 | - | -
Stachyose fructohydrolase | H2O + Stachyose -> D-Fructose + Manninotriose | cytosol | 3.2.1.26 | - | -
rxn03838 | H2O + Manninotriose -> Galactose + Melibiose | cytosol | 3.2.1.22 | - | -
Protein-N(pai)-phosphohistidine:sugar N(pai)-phosphotransferase | H+ + Dulcose + Protein N-pros-phosphohistidine -> Galactitol 1-phosphate + Protein histidine | cytosol | 2.7.1.69 | - | -

Subsystem: Galactose metabolism